Glycerolipid metabolism in Francisella cf. novicida (strain Fx1)
Subsystem of Path2Models BMID000000142770, a genome-scale metabolic model of Francisella cf. novicida (strain Fx1). It holds 5 reactions and 6 genes.
The model assigns no subsystems; reactions are grouped by the KEGG pathway of their KEGG reaction, so a group may be only a fragment of its pathway. Arrows are two-way because the pipeline did not curate directions.

- H(+) + 3-phospho-D-glycerate + ADP <=> D-glycerate + ATP in the intracellular. ATP:(R)-glycerate 3-phosphotransferase (EC 2.7.1.31), encoded by FNFX1_0681.
- a 1,2-diacylglycerol-3-phosphate + CoA <=> 1-acyl-sn-glycerol 3-phosphate + acyl-CoA in the intracellular. acyl-CoA:1-acyl-sn-glycerol-3-phosphate 2-O-acyltransferase (EC 2.3.1.51), encoded by FNFX1_1785 or FNFX1_1786.
- CoA + 1-acyl-sn-glycerol 3-phosphate <=> acyl-CoA + sn-glycerol 3-phosphate(2-) in the intracellular. acyl-CoA:sn-glycerol-3-phosphate 1-O-acyltransferase (EC 2.3.1.15), encoded by FNFX1_1152 or FNFX1_1374.
- H(+) + sn-glycerol 3-phosphate(2-) + ADP <=> ATP + alditol in the intracellular. ATP:glycerol 3-phosphotransferase (EC 2.7.1.30), encoded by FNFX1_1620.
- H2O + sn-glycerol 3-phosphate(2-) <=> alditol + phosphate in the intracellular. sn-glycerol-3-phosphate phosphohydrolase (EC 3.1.3.21), encoded by FNFX1_1620.